Folate metabolism in Desulfovibrio legallii KHC7
Subsystem of AGORA2 Desulfovibrio legallii KHC7, a genome-scale metabolic model of Desulfovibrio legallii KHC7, version 2.01. It holds 18 reactions and 10 genes.

- chorismate + L-glutamine => 4-amino-4-deoxychorismate + L-glutamate in the cytosol. 4-amino-4-deoxychorismate synthase (EC 2.6.1.85), encoded by BLS55_RS07400.
- ATP + Dihydropteroate + L-glutamate => ADP + 7,8-Dihydrofolate + H+ + phosphate in the cytosol. dihydrofolate synthase (EC 6.3.2.12), encoded by BLS55_RS03245 and BLS55_RS03245.
- 10-Formyltetrahydrofolate + ATP + 4 L-glutamate => 10-formyltetrahydrofolate-[Glu](5) + ADP + 3 H2O + H+ + phosphate in the cytosol. Folylpolyglutamate Synthetase (10Fthf) (EC 6.3.2.17), encoded by BLS55_RS03245 and BLS55_RS03245.
- ATP + L-glutamate + 5,6,7,8-Tetrahydrofolate => ADP + H+ + phosphate + Tetrahydrofolyl-[Glu](2) in the cytosol. TetrahydrofolateL-glutamate gamma-ligase (ADP-forming) (EC 6.3.2.17), encoded by BLS55_RS03245 and BLS55_RS03245.
- 7,8-dihydroneopterin 3-triphosphate(4-) + 3 H2O => Dihydroneopterin + 2 H+ + 3 phosphate in the cytosol. alkaline phosphatase (Dihydroneopterin) (EC 3.1.3.1), encoded by BLS55_RS03225.
- 2-Amino-4-hydroxy-6-hydroxymethyl-7,8-dihydropteridine + 4-Aminobenzoate => Dihydropteroate + H2O in the cytosol. dihydropteroate synthase (EC 2.5.1.15), encoded by BLS55_RS02405.
- 2 NAD+ + 5,6,7,8-Tetrahydrofolate <=> Folate + H+ + 2 NADH in the cytosol. tetrahydrofolate NAD oxidoreductase (EC 1.5.1.3), no gene assigned.
- 5-formyltetrahydrofolate(2-) + ATP => ADP + 5,10-Methenyltetrahydrofolate + phosphate in the cytosol. 5-Formethyltetrahydrofolate Cyclo-Ligase (EC 6.3.3.2), encoded by BLS55_RS09755.
- H2O + 5,10-Methenyltetrahydrofolate <=> 10-Formyltetrahydrofolate + H+ in the cytosol. Methenyltetrahydrofolate Cyclohydrolase (EC 3.5.4.9), encoded by BLS55_RS03900 or (BLS55_RS08855 and BLS55_RS08855).
- 5,10-Methylenetetrahydrofolate + NADP+ <=> 5,10-Methenyltetrahydrofolate + NADPH in the cytosol. Methylenetetrahydrofolate Dehydrogenase (NADP) (EC 1.5.1.5), encoded by BLS55_RS08855 and BLS55_RS08855.
- 2-Amino-4-hydroxy-6-hydroxymethyl-7,8-dihydropteridine + ATP => 2-Amino-4-hydroxy-6-hydroxymethyl-7,8-dihydropteridine diphosphate + AMP + H+ in the cytosol. 2-amino-4-hydroxy-6-hydroxymethyldihydropteridine diphosphokinase (EC 2.7.6.3), encoded by BLS55_RS03860.
- 2-Amino-4-hydroxy-6-hydroxymethyl-7,8-dihydropteridine diphosphate + 4-Aminobenzoate => Dihydropteroate + Diphosphate in the cytosol. dihydropteroate synthase (EC 2.5.1.15), encoded by BLS55_RS02405.
- 5-Methyltetrahydrofolate + NADP+ <=> 2 H+ + 5,10-Methylenetetrahydrofolate + NADPH in the cytosol. methylenetetrahydrofolate reductase NADPH2 (EC 1.5.1.20), encoded by BLS55_RS08875.
- GTP + H2O => Formamidopyrimidine nucleoside triphosphate in the cytosol. GTP 7, 8-8, 9-Dihydrolase (EC 3.5.4.16), encoded by BLS55_RS09540.
- Formamidopyrimidine nucleoside triphosphate + H2O => 2,5-Diaminopyrimidine nucleoside triphosphate + Formate + H+ in the cytosol. Formamidopyrimidine Nucleoside Triphosphate 7, 8-8, 9-Dihydrolase (EC 3.5.4.16), encoded by BLS55_RS09540.
- 2,5-Diaminopyrimidine nucleoside triphosphate => 2,5-Diamino-6-(5-triphosphoryl-3,4-trihydroxy-2-oxopentyl)- amino-4-oxopyrimidine in the cytosol. GTP 7, 8-8, 9-Dihydrolase (EC 3.5.4.16), encoded by BLS55_RS09540.
- ATP + Formate + 5,6,7,8-Tetrahydrofolate => 10-Formyltetrahydrofolate + ADP + phosphate in the cytosol. Formate-Tetrahydrofolate Ligase (EC 6.3.2.17), encoded by BLS55_RS03900.
- 7,8-dihydroneopterin 3-triphosphate(4-) + H2O => 2,5-Diamino-6-(5-triphosphoryl-3,4-trihydroxy-2-oxopentyl)- amino-4-oxopyrimidine in the cytosol. 2-Amino-4-Hydroxy-6- (Erythro-1, 2, 3-Trihydroxypropyl) Dihydropteridine Triphosphate 7, 8-8, 9-Dihydrolase (EC 3.5.4.16), encoded by BLS55_RS09540.